Carbohydrates and related molecules in Azohydromonas lata NBRC 102462
Subsystem of EMBL GEMs Azohydromonas lata NBRC 102462, a genome-scale metabolic model of Azohydromonas lata NBRC 102462. It holds 11 reactions and 6 genes.
The model file names no subsystems; reactions are grouped by the subsystem or pathway that their identifiers have in BiGG, VMH, KEGG or MetaCyc, so a group may be only a fragment of its pathway.

1. Aldehyde dehydrogenase  propanal  NAD
   H2O + NAD+ + Propanal -> 2 H+ + NADH + Propionate (n-C3:0)  (cytosol)
   Genes: WP_066336253.1

2. Aldehyde dehydrogenase  aminoacetaldehyde  NAD
   H2O + NAD+ + Aminoacetaldehyde -> Glycine + H+ + NADH  (cytosol)
   Genes: WP_066336253.1

3. Aldehyde dehydrogenase  hexanal  NAD, EC 1.2.1.3, 1.2.1.36, 1.2.1.48
   H2O + NAD+ + Hexanal -> 2 H+ + Hexanoate (n-C6:0) + NADH  (cytosol)
   Genes: WP_066336253.1

4. Galactarate dehydratase, EC 4.2.1.42
   D Galactarate -> H2O + 5 Dehydro 4 deoxy D glucarate  (cytosol)
   Genes: WP_066336903.1

5. 5 dehydro 4 deoxyglucarate aldolase, EC 4.1.2.20
   5 Dehydro 4 deoxy D glucarate -> Pyruvate + 2 Hydroxy 3 oxopropanoate  (cytosol)

6. 2 hydroxy 3 oxopropionate reductase  NAD, EC 1.1.1, 1.1.1.60
   (R)-Glycerate + NAD+ <-> H+ + NADH + 2 Hydroxy 3 oxopropanoate  (cytosol)
   Genes: WP_066342735.1

7. Glucarate dehydratase, EC 4.2.1.40
   D-Glucarate -> H2O + 5 Dehydro 4 deoxy D glucarate  (cytosol)
   Genes: WP_066337092.1

8. Glyoxalate carboligase, EC 4.1.1.47
   2 Glyoxylate + H+ -> CO2 + 2 Hydroxy 3 oxopropanoate  (cytosol)
   Genes: WP_066335921.1

9. Inositol catabolic reactions  lumped
   ATP + 2-Inosose -> ADP + Dihydroxyacetone phosphate + 2 H+ + Malonate semialdehyde  (cytosol)

10. Methyl cis aconitase
   2-Methylcitrate <-> Methylisocitrate  (cytosol)

11. Maltodextrin glucosidase  dextrin
   2 H2O + Dextrin -> 2 D-Glucose  (cytosol)
   Genes: WP_066340239.1

Genes: WP_066336253.1, WP_066336903.1, WP_066337092.1, WP_066335921.1, WP_066342735.1, WP_066340239.1